Riboflavin biosynthesis in Paenibacillus lycopersici

Class: Cofactor biosynthesis. Proteins placed by automatic annotation (unreviewed entries).

Sub-pathway: 2-hydroxy-3-oxobutyl phosphate from D-ribulose 5-phosphate
Step 1 of 1: 3,4-dihydroxy-2-butanone-4-phosphate synthase (EC 4.1.99.12); GTP cyclohydrolase II (EC 3.5.4.25). Genes: ribBA (GXP70_11455, A0A6C0FTK3)
  D-ribulose 5-phosphate = (2S)-2-hydroxy-3-oxobutyl phosphate + formate + H(+) [RHEA:18457]
  GTP + 4 H2O = 2,5-diamino-6-hydroxy-4-(5-phosphoribosylamino)-pyrimidine + formate + 2 phosphate + 3 H(+) [RHEA:23704]

Sub-pathway: 5-amino-6-(D-ribitylamino)uracil from GTP
Step 1 of 4: GTP cyclohydrolase II (EC 3.5.4.25). Genes: GXP70_28675 (A0A6C0G241)
  GTP + 4 H2O = 2,5-diamino-6-hydroxy-4-(5-phosphoribosylamino)-pyrimidine + formate + 2 phosphate + 3 H(+) [RHEA:23704]
Step 2 of 4: diaminohydroxyphosphoribosylaminopyrimidine deaminase (EC 3.5.4.26); 5-amino-6-(5-phosphoribosylamino)uracil reductase (EC 1.1.1.193). Genes: ribD (GXP70_11445, A0A6C0FTJ8)
  2,5-diamino-6-hydroxy-4-(5-phosphoribosylamino)-pyrimidine + H2O + H(+) = 5-amino-6-(5-phospho-D-ribosylamino)uracil + NH4(+) [RHEA:21868]
  5-amino-6-(5-phospho-D-ribitylamino)uracil + NADP(+) = 5-amino-6-(5-phospho-D-ribosylamino)uracil + NADPH + H(+) [RHEA:17845]

Sub-pathway: riboflavin from 2-hydroxy-3-oxobutyl phosphate and 5-amino-6-(D-ribitylamino)uracil
Step 1 of 2: 6,7-dimethyl-8-ribityllumazine synthase (EC 2.5.1.78). Genes: ribH (GXP70_11460, A0A6C0FZW0)
  (2S)-2-hydroxy-3-oxobutyl phosphate + 5-amino-6-(D-ribitylamino)uracil = 6,7-dimethyl-8-(1-D-ribityl)lumazine + phosphate + 2 H2O + H(+) [RHEA:26152]
